Membrane Lipid Metabolism in Micromonospora lupini str Lupac 08
Subsystem of EMBL GEMs Micromonospora lupini str Lupac 08, a genome-scale metabolic model of Micromonospora lupini str Lupac 08. It holds 52 reactions and 38 genes.
The model file names no subsystems; reactions are grouped by the subsystem or pathway that their identifiers have in BiGG, VMH, KEGG or MetaCyc, so a group may be only a fragment of its pathway.

reaction | equation | compartment | EC | gene rule | PMID
ACOAD1f: Acyl-CoA dehydrogenase (butanoyl-CoA) | Butanoyl-CoA + FAD ⇌ Crotonoyl-CoA + FADH2 | cytosol | 1.3.99.3 | WP_007454195.1 or WP_007455279.1 or WP_007455753.1 or WP_007458234.1 or WP_007458934.1 or WP_007459254.1 or WP_007460147.1 or WP_007461364.1 | -
ECOAH1: 3-hydroxyacyl-CoA dehydratase (3-hydroxybutanoyl-CoA) | (S)-3-Hydroxybutanoyl-CoA ⇌ Crotonoyl-CoA + H2O | cytosol | 4.2.1.55 | WP_007455114.1 or WP_007456264.1 or WP_007456972.1 | -
ACOAD2f: Acyl-CoA dehydrogenase (hexanoyl-CoA) | FAD + Hexanoyl-CoA (n-C6:0CoA) ⇌ FADH2 + Trans-Hex-2-enoyl-CoA | cytosol | 1.3.99.3 | WP_007454195.1 or WP_007455279.1 or WP_007455753.1 or WP_007458234.1 or WP_007458934.1 or WP_007459254.1 or WP_007460147.1 or WP_007461364.1 | -
ECOAH2: 3-hydroxyacyl-CoA dehydratase (3-hydroxyhexanoyl-CoA) | (S)-3-Hydroxyhexanoyl-CoA ⇌ H2O + Trans-Hex-2-enoyl-CoA | cytosol | 4.2.1.74 | WP_007454342.1 or WP_007455114.1 or WP_007456264.1 or WP_007456972.1 or WP_007465929.1 | -
ACOAD3f: Acyl-CoA dehydrogenase (octanoyl-CoA) | FAD + Octanoyl-CoA (n-C8:0CoA) ⇌ FADH2 + Trans-Oct-2-enoyl-CoA | cytosol | 1.3.99.3 | WP_007454195.1 or WP_007455279.1 or WP_007455753.1 or WP_007458234.1 or WP_007458934.1 or WP_007459254.1 or WP_007460147.1 | -
ECOAH3: 3-hydroxyacyl-CoA dehydratase (3-hydroxyoctanoyl-CoA) | (S)-3-Hydroxyoctanoyl-CoA ⇌ H2O + Trans-Oct-2-enoyl-CoA | cytosol | 4.2.1.74 | WP_007454342.1 or WP_007455114.1 or WP_007456264.1 or WP_007456972.1 or WP_007465929.1 | -
ACOAD5f: Acyl-CoA dehydrogenase (dodecanoyl-CoA) | Dodecanoyl-CoA (n-C12:0CoA) + FAD → Trans-Dodec-2-enoyl-CoA + FADH2 | cytosol | 1.3.99.3 | WP_007454195.1 or WP_007455279.1 or WP_007455753.1 or WP_007458234.1 or WP_007458934.1 or WP_007459254.1 or WP_007460147.1 | -
ECOAH5: 3-hydroxyacyl-CoA dehydratase (3-hydroxydodecanoyl-CoA) | (S)-3-Hydroxydodecanoyl-CoA ⇌ Trans-Dodec-2-enoyl-CoA + H2O | cytosol | 4.2.1.74 | WP_007455114.1 or WP_007456264.1 or WP_007456972.1 | -
ACOAD6f: Acyl-CoA dehydrogenase (tetradecanoyl-CoA) | FAD + Tetradecanoyl-CoA (n-C14:0CoA) ⇌ FADH2 + Trans-Tetradec-2-enoyl-CoA | cytosol | 1.3.99.3 | WP_007454195.1 or WP_007455279.1 or WP_007455753.1 or WP_007458234.1 or WP_007458934.1 or WP_007459254.1 or WP_007460147.1 | -
CTECOAI6: 3-cis-2-trans-enoyl-CoA isomerase | Tetradecenoyl-CoA (n-C14:1CoA) ⇌ Trans-Tetradec-2-enoyl-CoA | cytosol | 5.3.3.8 | WP_007455114.1 or WP_007456264.1 | -
ECOAH6: 3-hydroxyacyl-CoA dehydratase (3-hydroxytetradecanoyl-CoA) | (S)-3-Hydroxytetradecanoyl-CoA ⇌ H2O + Trans-Tetradec-2-enoyl-CoA | cytosol | 4.2.1.74 | WP_007454342.1 or WP_007455114.1 or WP_007456264.1 or WP_007456972.1 or WP_007465929.1 | -
ACOAD8f: Acyl-CoA dehydrogenase (octadecanoyl-CoA) | FAD + Stearoyl-CoA (n-C18:0CoA) ⇌ FADH2 + Trans-Octadec-2-enoyl-CoA | cytosol | - | WP_007454195.1 or WP_007455279.1 or WP_007455753.1 or WP_007458234.1 or WP_007458934.1 or WP_007459254.1 or WP_007460147.1 | -
CTECOAI8: 3-cis-2-trans-enoyl-CoA isomerase | Octadecenoyl-CoA (n-C18:1CoA) ⇌ Trans-Octadec-2-enoyl-CoA | cytosol | 5.3.3.8 | WP_007455114.1 or WP_007456264.1 | -
ECOAH8: 3-hydroxyacyl-CoA dehydratase (3-hydroxyoctadecanoyl-CoA) | (S)-3-Hydroxyoctadecanoyl-CoA ⇌ H2O + Trans-Octadec-2-enoyl-CoA | cytosol | 4.2.1.134 | WP_007455114.1 or WP_007456264.1 or WP_007456972.1 | -
CTECOAI7: 3-cis-2-trans-enoyl-CoA isomerase | Hexadecenoyl-CoA (n-C16:1CoA) ⇌ Trans-Hexadec-2-enoyl-CoA | cytosol | 5.3.3.8 | WP_007455114.1 or WP_007456264.1 | -
ACOAD7f: Acyl-CoA dehydrogenase (hexadecanoyl-CoA) | FAD + Palmitoyl-CoA (n-C16:0CoA) ⇌ FADH2 + Trans-Hexadec-2-enoyl-CoA | cytosol | 1.3.99.3 | WP_007454195.1 or WP_007455279.1 or WP_007455753.1 or WP_007458234.1 or WP_007458934.1 or WP_007459254.1 or WP_007460147.1 | -
ECOAH7: 3-hydroxyacyl-CoA dehydratase (3-hydroxyhexadecanoyl-CoA) | (S)-3-Hydroxyhexadecanoyl-CoA ⇌ H2O + Trans-Hexadec-2-enoyl-CoA | cytosol | 4.2.1.74 | WP_007454342.1 or WP_007455114.1 or WP_007456264.1 or WP_007456972.1 or WP_007465929.1 | -
ACACT1r: Acetyl-CoA C-acetyltransferase | 2 Acetyl-CoA ⇌ Acetoacetyl-CoA + CoA | cytosol | 2.3.1.9 | WP_007454301.1 or WP_007454970.1 or WP_007456631.1 or WP_007460211.1 or WP_007464443.1 | -
HACD1: 3-hydroxyacyl-CoA dehydrogenase (acetoacetyl-CoA) | Acetoacetyl-CoA + H+ + NADH ⇌ (S)-3-Hydroxybutanoyl-CoA + NAD+ | cytosol | 1.1.1.35 | WP_007456972.1 or WP_007464479.1 or WP_007464502.1 | -
HACD1i: 3-hydroxyacyl-CoA dehydrogenase (acetoacetyl-CoA) | (S)-3-Hydroxybutanoyl-CoA + NAD+ → Acetoacetyl-CoA + H+ + NADH | cytosol | 1.1.1.35 | WP_007456972.1 | -
KAT1: 3-ketoacyl-CoA thiolase | Acetoacetyl-CoA + CoA → 2 Acetyl-CoA | cytosol | 2.3.1.9 | WP_007453635.1 or WP_007454301.1 or WP_007460211.1 | -
ACACT2r: Acetyl-CoA C-acyltransferase (butanoyl-CoA) (r) | Acetyl-CoA + Butanoyl-CoA ⇌ 3-Oxohexanoyl-CoA + CoA | cytosol | 2.3.1.9 | WP_007454301.1 or WP_007454970.1 or WP_007455710.1 or WP_007460211.1 | -
HACD2: 3-hydroxyacyl-CoA dehydrogenase (3-oxohexanoyl-CoA) | 3-Oxohexanoyl-CoA + H+ + NADH ⇌ (S)-3-Hydroxyhexanoyl-CoA + NAD+ | cytosol | 1.1.1.35 | WP_007456972.1 or WP_007464479.1 or WP_007464502.1 | -
HACD2i: 3-hydroxyacyl-CoA dehydrogenase (3-oxohexanoyl-CoA) | (S)-3-Hydroxyhexanoyl-CoA + NAD+ → 3-Oxohexanoyl-CoA + H+ + NADH | cytosol | 1.1.1.35 | WP_007456972.1 | -
ACACT3r: Acetyl-CoA C-acyltransferase (hexanoyl-CoA) (r) | Acetyl-CoA + Hexanoyl-CoA (n-C6:0CoA) ⇌ 3-Oxooctanoyl-CoA + CoA | cytosol | 2.3.1.9 | WP_007454301.1 or WP_007454970.1 or WP_007455710.1 or WP_007460211.1 | -
HACD3: 3-hydroxyacyl-CoA dehydrogenase (3-oxooctanoyl-CoA) | 3-Oxooctanoyl-CoA + H+ + NADH ⇌ (S)-3-Hydroxyoctanoyl-CoA + NAD+ | cytosol | 1.1.1.35 | WP_007456972.1 or WP_007464479.1 or WP_007464502.1 | -
HACD3i: 3-hydroxyacyl-CoA dehydrogenase (3-oxooctanoyl-CoA) | (S)-3-Hydroxyoctanoyl-CoA + NAD+ → 3-Oxooctanoyl-CoA + H+ + NADH | cytosol | 1.1.1.35 | WP_007456972.1 | -
ACACT4r: Acetyl-CoA C-acyltransferase (octanoyl-CoA) (r) | Acetyl-CoA + Octanoyl-CoA (n-C8:0CoA) ⇌ 3-Oxodecanoyl-CoA + CoA | cytosol | 2.3.1.9 | WP_007454301.1 or WP_007454970.1 or WP_007455710.1 or WP_007460211.1 | -
HACD4: 3-hydroxyacyl-CoA dehydrogenase (3-oxodecanoyl-CoA) | 3-Oxodecanoyl-CoA + H+ + NADH ⇌ (S)-3-Hydroxydecanoyl-CoA + NAD+ | cytosol | 1.1.1.35 | WP_007456972.1 or WP_007464479.1 or WP_007464502.1 | -
ECOAH4: 3-hydroxyacyl-CoA dehydratase (3-hydroxydecanoyl-CoA) | (S)-3-Hydroxydecanoyl-CoA ⇌ Trans-Dec-2-enoyl-CoA + H2O | cytosol | 4.2.1.74 | WP_007454342.1 or WP_007455114.1 or WP_007456264.1 or WP_007456972.1 or WP_007465929.1 | -
ACOAD4f: Acyl-CoA dehydrogenase (decanoyl-CoA) | Decanoyl-CoA (n-C10:0CoA) + FAD ⇌ Trans-Dec-2-enoyl-CoA + FADH2 | cytosol | 1.3.99.3 | WP_007454195.1 or WP_007455279.1 or WP_007455753.1 or WP_007458234.1 or WP_007458934.1 or WP_007459254.1 or WP_007460147.1 | -
HACD4i: 3-hydroxyacyl-CoA dehydrogenase (3-oxodecanoyl-CoA) | (S)-3-Hydroxydecanoyl-CoA + NAD+ → 3-Oxodecanoyl-CoA + H+ + NADH | cytosol | 1.1.1.35 | WP_007456972.1 | -
ACACT6r: Acetyl-CoA C-acyltransferase (dodecanoyl-CoA) (r) | Acetyl-CoA + Dodecanoyl-CoA (n-C12:0CoA) ⇌ 3-Oxotetradecanoyl-CoA + CoA | cytosol | 2.3.1.9 | WP_007454301.1 or WP_007454970.1 or WP_007460211.1 | -
HACD6: 3-hydroxyacyl-CoA dehydrogenase (3-oxotetradecanoyl-CoA) | 3-Oxotetradecanoyl-CoA + H+ + NADH ⇌ (S)-3-Hydroxytetradecanoyl-CoA + NAD+ | cytosol | 1.1.1.35 | WP_007456972.1 or WP_007464479.1 or WP_007464502.1 | -
HACD6i: 3-hydroxyacyl-CoA dehydrogenase (3-oxotetradecanoyl-CoA) | (S)-3-Hydroxytetradecanoyl-CoA + NAD+ → 3-Oxotetradecanoyl-CoA + H+ + NADH | cytosol | 1.1.1.35 | WP_007456972.1 | -
ACACT7r: Acetyl-CoA C-acyltransferase (tetradecanoyl-CoA) (r) | Acetyl-CoA + Tetradecanoyl-CoA (n-C14:0CoA) ⇌ 3-Oxohexadecanoyl-CoA + CoA | cytosol | 2.3.1.9 | WP_007454301.1 or WP_007454970.1 or WP_007455710.1 or WP_007460211.1 | -
HACD7: 3-hydroxyacyl-CoA dehydrogenase (3-oxohexadecanoyl-CoA) | 3-Oxohexadecanoyl-CoA + H+ + NADH ⇌ (S)-3-Hydroxyhexadecanoyl-CoA + NAD+ | cytosol | 1.1.1.35 | WP_007456972.1 or WP_007464479.1 or WP_007464502.1 | -
HACD7i: 3-hydroxyacyl-CoA dehydrogenase (3-oxohexadecanoyl-CoA) | (S)-3-Hydroxyhexadecanoyl-CoA + NAD+ → 3-Oxohexadecanoyl-CoA + H+ + NADH | cytosol | 1.1.1.35 | WP_007456972.1 | -
ACACT8r: Acetyl-CoA acyltransferase (hexadecanoyl-CoA), (r) | 3-Oxooctadecanoyl-CoA + CoA ⇌ Acetyl-CoA + Palmitoyl-CoA (n-C16:0CoA) | cytosol | - | WP_007453635.1 or WP_007454301.1 or WP_007454970.1 or WP_007460211.1 | -
ACCOAC: Acetyl-CoA carboxylase | Acetyl-CoA + ATP + Bicarbonate → ADP + H+ + Malonyl-CoA + Phosphate | cytosol | 6.4.1.2 | - | -
MCOATA: Malonyl-CoA-ACP transacylase | Acyl carrier protein + Malonyl-CoA ⇌ CoA + Malonyl-[acyl-carrier protein] | cytosol | 2.3.1.86 | WP_007463514.1 | -
C141SN: Fatty acid biosynthesis (n-C14:1) | Acetoacetyl-ACP + 16 H+ + 5 Malonyl-[acyl-carrier protein] + 11 NADPH → 5 Acyl carrier protein + 5 CO2 + 6 H2O + 11 NADP+ + Cis-tetradec-7-enoyl-[acyl-carrier protein] (n-C14:1) | cytosol | - | - | -
ACOATA: Acetyl-CoA ACP transacylase | Acyl carrier protein + Acetyl-CoA ⇌ Acetyl-ACP + CoA | cytosol | 2.3.1.86 | WP_007455087.1 or WP_007455091.1 or WP_007460219.1 or WP_007460623.1 or WP_007462140.1 or WP_007462144.1 or (WP_007460216.1 and WP_007462144.1) or (WP_007460216.1 and WP_007466035.1) | -
KAS14: Beta-ketoacyl-ACP synthase | Acetyl-ACP + H+ + Malonyl-[acyl-carrier protein] → Acyl carrier protein + Acetoacetyl-ACP + CO2 | cytosol | 2.3.1.86 | WP_007455087.1 or WP_007455091.1 or WP_007460618.1 or WP_007460623.1 or WP_007460639.1 or WP_007461640.1 or WP_007462140.1 or (WP_007455091.1 and WP_007462140.1) | -
KAS15: Beta-ketoacyl-ACP synthase (2) | Acetyl-CoA + H+ + Malonyl-[acyl-carrier protein] → Acetoacetyl-ACP + CO2 + CoA | cytosol | 2.3.1.180 | WP_007455091.1 or WP_007460219.1 or WP_007460623.1 or WP_007462140.1 or WP_007462144.1 or WP_007466035.1 or (WP_007455091.1 and WP_007462140.1) | -
KAS16: 3-hydroxy-myristoyl-ACP synthesis | Dodecanoyl-ACP (n-C12:0ACP) + 2 H+ + Malonyl-[acyl-carrier protein] + NADPH → (R)-3-Hydroxytetradecanoyl-[acyl-carrier protein] + Acyl carrier protein + CO2 + NADP+ | cytosol | - | (WP_007460618.1 and WP_007464600.1) or (WP_007453515.1 and WP_007455091.1 and WP_007462140.1) or (WP_007455091.1 and WP_007460213.1 and WP_007462140.1) or (WP_007455091.1 and WP_007462140.1 and WP_007463454.1) | -
MACPD: Malonyl-ACP decarboxylase | H+ + Malonyl-[acyl-carrier protein] → Acetyl-ACP + CO2 | cytosol | 4.1.1.87 | WP_007455091.1 or WP_007460623.1 or WP_007462140.1 | -
ACACT5r: Acetyl-CoA C-acyltransferase (decanoyl-CoA) (r) | 3-Oxododecanoyl-CoA + CoA → Acetyl-CoA + Decanoyl-CoA (n-C10:0CoA) | cytosol | 2.3.1.9 | WP_007454301.1 or WP_007454970.1 or WP_007460211.1 | -
HACD5: 3-hydroxyacyl-CoA dehydrogenase (3-oxododecanoyl-CoA) | 3-Oxododecanoyl-CoA + H+ + NADH ⇌ (S)-3-Hydroxydodecanoyl-CoA + NAD+ | cytosol | 1.1.1.35 | WP_007456972.1 or WP_007464479.1 or WP_007464502.1 | -
HACD5i: 3-hydroxyacyl-CoA dehydrogenase (3-oxododecanoyl-CoA) | (S)-3-Hydroxydodecanoyl-CoA + NAD+ → 3-Oxododecanoyl-CoA + H+ + NADH | cytosol | 1.1.1.35 | WP_007456972.1 | -
HACD8: 3-hydroxyacyl-CoA dehydrogenase (3-oxooctadecanoyl-CoA), peroxisomal | 3-Oxooctadecanoyl-CoA + H+ + NADH ⇌ (S)-3-Hydroxyoctadecanoyl-CoA + NAD+ | cytosol | 1.1.1.35 | WP_007456972.1 or WP_007464479.1 or WP_007464502.1 | -
HACD8i: 3-hydroxyacyl-CoA dehydrogenase (3-oxooctadecanoyl-CoA) | (S)-3-Hydroxyoctadecanoyl-CoA + NAD+ → 3-Oxooctadecanoyl-CoA + H+ + NADH | cytosol | 1.1.1.35 | WP_007456972.1 | -